Organism: Zea mays CML103
Source: MaizeGDB_E2P2_CML103 E2P2 pathway table (computationally predicted pathway/genome database)

Reactions in order:
1. oleoyl-CoA + H2O => H+ + oleate + coenzyme A (EC 3.1.2.2)
   enzyme: palmitoyl-CoA hydrolase, encoded by Zm00021ab103290, Zm00021ab146620, Zm00021ab436940
2. oleate + dioxygen + a reduced [NADPH-hemoprotein reductase] => 18-hydroxyoleate + an oxidized [NADPH-hemoprotein reductase] + H2O (EC 1.14.14.80)
   no enzyme is linked to this step in the database
3. 18-hydroxyoleate + NADP+ => 18-oxo-oleate + NADPH + H+ (EC 1.1.1)
   no enzyme is linked to this step in the database
4. 18-oxo-oleate + NADP+ + H2O => α,ω-9Z-octadecenedioate + NADPH + 2 H+ (EC 1.2.1)
   no enzyme is linked to this step in the database
5. a hydroperoxy-fatty-acyl-[lipid] + oleate => 9,10-epoxystearate + a hydroxy-fatty-acyl-[lipid] (EC 1.11.2.3)
   no enzyme is linked to this step in the database
   follows step 1
6. 9,10-epoxystearate + dioxygen + a reduced [NADPH-hemoprotein reductase] => 9,10-epoxy-18-hydroxystearate + H2O + an oxidized [NADPH-hemoprotein reductase] (EC 1.14.14.80)
   no enzyme is linked to this step in the database
7. a hydroperoxy-fatty-acyl-[lipid] + 18-hydroxyoleate => 9,10-epoxy-18-hydroxystearate + a hydroxy-fatty-acyl-[lipid] (EC 1.11.2.3)
   enzyme: plant seed peroxygenase, encoded by Zm00021ab009400, Zm00021ab009410, Zm00021ab012230, Zm00021ab029100, Zm00021ab192610, Zm00021ab257220, Zm00021ab257230, Zm00021ab284990, Zm00021ab377570, Zm00021ab377580, Zm00021ab434190
   follows step 2
8. 9,10-epoxy-18-hydroxystearate + H2O => 9,10,18-trihydroxystearate (EC 3.3.2)
   no enzyme is linked to this step in the database
   follows step 6
9. 9,10-epoxystearate + H2O => (9R,10S)-dihydroxystearate (EC 3.3.2)
   no enzyme is linked to this step in the database
   follows step 5
10. (9R,10S)-dihydroxystearate + dioxygen + a reduced [NADPH-hemoprotein reductase] => 9,10,18-trihydroxystearate + H2O + an oxidized [NADPH-hemoprotein reductase] (EC 1.14.14.80)
   no enzyme is linked to this step in the database
11. palmitoyl-CoA + H2O => H+ + palmitate + coenzyme A (EC 3.1.2.2)
   no enzyme is linked to this step in the database
12. palmitate + dioxygen + a reduced [NADPH-hemoprotein reductase] => 16-hydroxypalmitate + an oxidized [NADPH-hemoprotein reductase] + H2O (EC 1.14.14.80)
   no enzyme is linked to this step in the database
13. 16-hydroxypalmitate + NADP+ => H+ + 16-oxo-palmitate + NADPH (EC 1.1.1)
   no enzyme is linked to this step in the database
14. 16-oxo-palmitate + NADP+ + H2O => 2 H+ + hexadecanedioate + NADPH (EC 1.2.1)
   no enzyme is linked to this step in the database
15. 16-hydroxypalmitate + coenzyme A + ATP => 16-hydroxypalmitoyl-CoA + diphosphate + AMP (EC 6.2.1.3)
   enzyme: long-chain-fatty-acid--CoA ligase, encoded by Zm00021ab083160, Zm00021ab093880, Zm00021ab119360, Zm00021ab153930, Zm00021ab158580, Zm00021ab158690, Zm00021ab159970, Zm00021ab198490, Zm00021ab199360, Zm00021ab203540, Zm00021ab204680, Zm00021ab382940, Zm00021ab412040, Zm00021ab415460, Zm00021ab425320, Zm00021ab441890
   follows step 12
16. 16-hydroxypalmitoyl-CoA + NADPH + dioxygen + H+ => 10,16-dihydroxypalmitoyl-CoA + NADP+ + H2O (EC 1.14.13)
   no enzyme is linked to this step in the database

Genes (30): Zm00021ab103290, Zm00021ab146620, Zm00021ab436940, Zm00021ab009400, Zm00021ab009410, Zm00021ab012230, Zm00021ab029100, Zm00021ab192610, Zm00021ab257220, Zm00021ab257230, Zm00021ab284990, Zm00021ab377570, Zm00021ab377580, Zm00021ab434190, Zm00021ab083160, Zm00021ab093880, Zm00021ab119360, Zm00021ab153930, Zm00021ab158580, Zm00021ab158690, Zm00021ab159970, Zm00021ab198490, Zm00021ab199360, Zm00021ab203540, Zm00021ab204680, Zm00021ab382940, Zm00021ab412040, Zm00021ab415460, Zm00021ab425320, Zm00021ab441890

The pathway described above is: cutin biosynthesis

Identifier: PWY-321
Synonyms: cutin monomer biosynthesis
Pathway class: Epidermal Structures; Fatty Acid and Lipid Biosynthesis
Evidence in the reference record: experimental
References: PMID 18440267, 11493698, 17868380, 16404574

Summary (from the reference record of this pathway):
Above-ground epidermal surfaces of vascular plants are covered by a lipophilic layer known as the cuticle. The cuticle functions as a barrier to control the movement of gas, water and solute, as well as plant pathogens. Plant cuticles are composed of cutin and cuticular wax. Cutin is a polymer comprised of cutin monomers that are attached to each other by an ester linkage. Cutin monomers include C16 and C18 fatty acids and their derivatives, and glycerol. Among the fatty acid derivatives, ω-hydroxy-, polyhydroxy-, and epoxy-fatty acids are typical cutin monomers. α,ω-dicarboxylic acids are signatures of suberin (see suberin monomers biosynthesis), and are generally found in trace level in cutin. However, they count for more than 50% of cutin monomers in Arabidopsis. Among the enzymes characterized for the pathway, the Arabidopsis CYP86A8 and CYP94C1 both catalyze ω:-hydroxylation of fatty acids. However they displayed distinct substrate specificities. While, CYP86A8 was capable hydroxylate palmitate and stearate, but not expoxy fatty acids[PMID 11493698], CYP94C1 more effectively metabolized the latter[PMID 17868380]. A CYP P450 activity detected in soybean also had preference towards fatty acid epoxides.
